Organism: Anaerovibrio slackiae. Proteins placed by automatic annotation (unreviewed entries).

Sub-pathway: D-alanine from L-alanine
Step 1 of 1: alanine racemase (EC 5.1.1.1). Genes: alr (FYJ84_12250, A0A6I2UJ47)
  L-alanine = D-alanine [RHEA:20249]

Pathway: D-alanine biosynthesis (amino-acid biosynthesis) in Anaerovibrio slackiae.
